One subsystem of 1982626.4 (emmamglass/ProbioticsAndWomensHealth), a genome-scale metabolic model of Faecalibacillus intestinalis: 13 reactions and 5 genes.
The model file names no subsystems; reactions are grouped by the subsystem or pathway that their identifiers have in BiGG, VMH, KEGG or MetaCyc, so a group may be only a fragment of its pathway.
The model names genes by KEGG entries, such as dex:HWD60_13890. These are probably homologs, not this organism's own genes.

1. (S)-3-Hydroxyisobutyryl-CoA hydro-lyase, EC 4.2.1.17
   Methacrylyl-CoA + H2O <-> (S)-3-Hydroxyisobutyryl-CoA  (cytosol)
   Genes: dex:HWD60_13890

2. Unsaturated Acyl-Coa Hydratase, EC 4.2.1.17
   2-methyl-3-hydroxy-butyryl-CoA <-> Tiglyl-CoA + H2O  (cytosol)
   Genes: dex:HWD60_13890

3. Isovaleryl-Coa Dehydrogenase, EC 1.3.8.4, 1.3.99.10, 1.3.99.3
   Isovaleryl-CoA + FAD <-> FADH2 + Dimethylacryloyl-CoA  (cytosol)
   Genes: dalk:DSCA_58830

4. Enoyl-Coa Hydratase, 3-Hydroxyisovaleryl-Coa Forming, EC 4.2.1.17
   Dimethylacryloyl-CoA + H2O <-> 3-Hydroxyisovaleryl-CoA  (cytosol)
   Genes: dex:HWD60_13890

5. (2S,3S)-3-hydroxy-2-methylbutanoyl-CoA:NAD+ oxidoreductase, EC 1.1.1.178, 1.1.1.35
   NAD + 2-methyl-3-hydroxy-butyryl-CoA <-> 2-Methylacetoacetyl-CoA + NADH + H+  (cytosol)
   Genes: eel:EUBELI_01653

6. 3-Hydroxy-2-methylpropanoate:NAD+ oxidoreductase, EC 1.1.1.31, 1.1.1.35
   (2R)-3-hydroxy-2-methylpropanoate + NAD <-> (2S)-2-methyl-3-oxopropanoate + NADH + H+  (cytosol)
   Genes: eel:EUBELI_01653

7. Valine Transaminase, EC 2.6.1.42, 2.6.1.6
   L-Valine + 2-Oxoglutarate <-> L-Glutamate + 3-Methyl-2-oxobutanoate  (cytosol)
   Genes: coo:CCU_05400

8. Isoleucine Transaminase, EC 2.6.1.42
   L-Isoleucine + 2-Oxoglutarate <-> L-Glutamate + 3MOP  (cytosol)
   Genes: coo:CCU_05400

9. BRANCHED-CHAINAMINOTRANSFERLEU-RXN, EC 2.6.1.42, 2.6.1.6, 2.6.1.67
   L-Leucine + 2-Oxoglutarate <-> L-Glutamate + 4MOP  (cytosol)
   Genes: coo:CCU_05400

10. 3-methyl-2-oxobutanoate dehydrogenase, 4-Methyl-2-oxopentanoate transforming, EC 1.2.4.4
   4MOP + TPP + H+ <-> 3-Methyl-1-hydroxybutyl-TPP + CO2  (cytosol)
   Genes: vbs:EGM51_15505

11. 3-methyl-2-oxobutanoate dehydrogenase, 3-Methyl-2-oxopentanoate transforming, EC 1.2.4.4
   TPP + H+ + 3MOP <-> 2-Methyl-1-hydroxybutyl-TPP + CO2  (cytosol)
   Genes: vbs:EGM51_15505

12. 3-methyl-2-oxobutanoate dehydrogenase, EC 1.2.4.4
   TPP + H+ + 3-Methyl-2-oxobutanoate <-> CO2 + 2-Methyl-1-hydroxypropyl-TPP  (cytosol)
   Genes: vbs:EGM51_15505

13. 3-methyl-2-oxobutanoate dehydrogenase, 2-Methyl-1-hydroxypropyl-ThPP transforming, EC 1.2.4.4
   2-Methyl-1-hydroxypropyl-TPP + Lipoamide <-> TPP + S-(2-Methylpropionyl)-dihydrolipoamide  (cytosol)
   Genes: vbs:EGM51_15505

Subsystem: Valine, leucine and isoleucine degradation